3-deoxy-D-manno-octulosonate biosynthesis in Megasphaera elsdenii DSM 20460

Class: Carbohydrate biosynthesis. Proteins placed by automatic annotation (unreviewed entries).

Sub-pathway: 3-deoxy-D-manno-octulosonate from D-ribulose 5-phosphate
Step 2 of 3: 3-deoxy-8-phosphooctulonate synthase (EC 2.5.1.55). Genes: kdsA (MELS_0086, G0VR65)
  D-arabinose 5-phosphate + phosphoenolpyruvate + H2O = 3-deoxy-alpha-D-manno-2-octulosonate-8-phosphate + phosphate [RHEA:14053]
